EMBL GEMs Bermanella marisrubri RED65: Folate biosynthesis
Organism: Bermanella marisrubri RED65
3 reactions and 3 genes.
The model file names no subsystems; reactions are grouped by the subsystem or pathway that their identifiers have in BiGG, VMH, KEGG or MetaCyc, so a group may be only a fragment of its pathway.

1. Dihydroneopterin aldolase
   Dihydroneopterin => Glycolaldehyde + 2 Amino 4 hydroxy 6 hydroxymethyl 7 8 dihydropteridine  (cytosol)
   Genes: WP_007018682.1

2. Dihydropteroate synthase
   4-Aminobenzoate + 2 Amino 4 hydroxy 6 hydroxymethyl 7 8 dihydropteridine => Dihydropteroate + H2O  (cytosol)
   Genes: WP_007016564.1

3. PABB, EC 2.6.1.85
   Chorismate + Ammonium => 4-amino-4-deoxychorismate + H2O  (cytosol)
   Genes: WP_007016799.1